Na+-translocating Fd:NADH oxidoreductase in Flexistipes sinusarabici DSM 4947

Genome GCF_000218625.1 (Deferribacterota); 6 of 6 orthologous groups present.

- RnfA, Na+-translocating ferredoxin:NAD+ oxidoreductase RNF, RnfA subunit (COG4657; EC 7.2.1.2): FLEXSI_RS07340 (WP_013886577.1, 192 aa)
- RnfB, Na+-translocating ferredoxin:NAD+ oxidoreductase RNF, RnfB subunit (COG2878; EC 7.2.1.2): FLEXSI_RS07345 (WP_013886578.1, 268 aa)
- RnfC, Na+-translocating ferredoxin:NAD+ oxidoreductase  RNF, RnfC subunit (COG4656; EC 7.2.1.2): FLEXSI_RS00145 (WP_013885241.1, 76 aa), FLEXSI_RS07320 (WP_013886573.1, 432 aa)
- RnfD, Na+-translocating ferredoxin:NAD+ oxidoreductase  RNF, RnfD subunit (COG4658; EC 7.2.1.2): FLEXSI_RS07325 (WP_013886574.1, 330 aa)
- RnfE, Na+-translocating ferredoxin:NAD+ oxidoreductase  RNF, RnfE subunit (COG4660; EC 7.2.1.2): FLEXSI_RS07335 (WP_013886576.1, 210 aa)
- RnfG, Na+-translocating ferredoxin:NAD+ oxidoreductase RNF, RnfG subunit (COG4659; EC 7.2.1.2): FLEXSI_RS07330 (WP_013886575.1, 187 aa)
